Organism: Solanum tuberosum
Source: MapMan bin assignment (Mercator4 v7, UniTato)

Genes assigned to this bin (10):
Soltu.DM.01G047170, Soltu.DM.02G009210, Soltu.DM.02G009220, Soltu.DM.02G030830, Soltu.DM.05G000830, Soltu.DM.06G002380, Soltu.DM.06G033610, Soltu.DM.06G034130, Soltu.DM.09G017230, Soltu.DM.09G027670

MapMan bin: RNA homeostasis > mRNA stress granule formation > mRNA endoribonuclease activities > mRNA endoribonuclease *(G3BP)
Identifier: 16.7.2.2
Parent bin: RNA homeostasis > mRNA stress granule formation > mRNA endoribonuclease activities
